Organism: Gemmobacter megaterium. Proteins placed by automatic annotation (unreviewed entries).

Sub-pathway: UMP from uracil
Step 1 of 1: uracil phosphoribosyltransferase (EC 2.4.2.9). Genes: upp (SAMN05421774_102329, A0A1N7M1F1)
  UMP + diphosphate = 5-phospho-alpha-D-ribose 1-diphosphate + uracil [RHEA:13017]

Pathway: UMP biosynthesis via salvage pathway (pyrimidine metabolism) in Gemmobacter megaterium.
